Heparin biosynthesis in Octodon degus

Class: Glycan metabolism. Proteins placed by automatic annotation (unreviewed entries).

Member: heparosan-N-sulfate-glucuronate 5-epimerase (EC 5.1.3.17). Genes: Glce (A0A6P3ENW3)
  [heparosan-N-sulfate](n) = [heparan-N-sulfate](n) [RHEA:20197]
Member: [heparan sulfate]-glucosamine N-sulfotransferase (EC 2.8.2.8). Genes: Ndst1 (A0A6P6EFM0)
  alpha-D-glucosaminyl-[heparan sulfate](n) + 3'-phosphoadenylyl sulfate = N-sulfo-alpha-D-glucosaminyl-[heparan sulfate](n) + adenosine 3',5'-bisphosphate + 2 H(+) [RHEA:21980]
Other members. Genes: Ndst4 (A0A6P3FA56), Ndst2 (A0A6P3VBT0), Ndst3 (A0A6P3VEA5)
